Carbohydrate-active enzymes of one genome, by CAZy family (locus or protein name [GenBank protein]).
Glycoside Hydrolases (GH) in 21 proteins; GlycosylTransferases (GT) in 26 proteins; Carbohydrate Esterases (CE) in 4 proteins; Carbohydrate-Binding Modules (CBM) in 4 proteins

GH1
  AB2N04_08070 [XDB78812.1]
GH3
  AB2N04_10620 (NagZ) [XDB76104.1]
GH5
  AB2N04_06935 [XDB78620.1]
GH13
  AB2N04_08045 [XDB78808.1]
GH16
  AB2N04_16400 [XDB77070.1]
GH23
  AB2N04_09635 [XDB79089.1]
  AB2N04_15165 [XDB76869.1]
  AB2N04_03710 [XDB78078.1]
  AB2N04_05865 [XDB78438.1]
  AB2N04_09090 [XDB79000.1]
  AB2N04_09090 [XDB79000.1]
  AB2N04_09090 [XDB79000.1]
  AB2N04_14330 [XDB76728.1]
GH25
  AB2N04_10275 [XDB79196.1]
  AB2N04_09575 [XDB79079.1]
GH103
  AB2N04_09570 [XDB79078.1]
  AB2N04_03100 [XDB77967.1]
  AB2N04_19610 [XDB79397.1]
  AB2N04_07625 [XDB78729.1]
GH186
  AB2N04_08080 (fragment) [XDB78813.1]
GHnc
  AB2N04_09950 [XDB79144.1]
  AB2N04_07890 [XDB78778.1]
  AB2N04_07890 [XDB78778.1]
  AB2N04_07890 [XDB78778.1]
  AB2N04_01450 [XDB77697.1]
GT2
  AB2N04_17745 [XDB77306.1]
  AB2N04_13325 (fragment) [XDB76557.1]
  AB2N04_08090 (MdoH) [XDB78815.1]
  AB2N04_13330 (fragment) [XDB76558.1]
  AB2N04_18745 [XDB77482.1]
  AB2N04_18745 [XDB77482.1]
  AB2N04_18745 [XDB77482.1]
  AB2N04_16805 (fragment) [XDB77139.1]
  AB2N04_16620 [XDB77110.1]
  AB2N04_16660 [XDB77116.1]
GT4
  AB2N04_13725 [XDB76617.1]
  AB2N04_09010 [XDB78984.1]
  AB2N04_16490 [XDB77087.1]
  AB2N04_16465 [XDB77082.1]
GT8
  AB2N04_08960 [XDB78974.1]
GT19
  AB2N04_12545 (LpxB) [XDB76429.1]
GT25
  AB2N04_09020 [XDB78986.1]
  AB2N04_09025 [XDB78987.1]
  AB2N04_09025 [XDB78987.1]
  AB2N04_09025 [XDB78987.1]
  AB2N04_09015 [XDB78985.1]
GT26
  AB2N04_17735 (fragment) [XDB77304.1]
GT28
  AB2N04_09695 (MurG) [XDB79099.1]
GT30
  AB2N04_17020 (WaaA) [XDB77180.1]
  AB2N04_17020 (WaaA) [XDB77180.1]
  AB2N04_17020 (WaaA) [XDB77180.1]
GT51
  AB2N04_15555 [XDB76935.1]
  AB2N04_04450 (PbpC) [XDB79260.1]
  AB2N04_05015 (MtgA) [XDB79267.1]
GT119
  AB2N04_09690 (FtsW) [XDB79098.1]
GTnc
  AB2N04_16635 (fragment) [XDB77113.1]
  AB2N04_16635 (fragment) [XDB77113.1]
  AB2N04_16635 (fragment) [XDB77113.1]
  AB2N04_16475 (fragment) [XDB77084.1]
CE4
  AB2N04_07230 (PuuE) [XDB78667.1]
CE9
  AB2N04_17960 [XDB77346.1]
  AB2N04_07175 (NagA) [XDB78657.1]
  AB2N04_07175 (NagA) [XDB78657.1]
  AB2N04_07175 (NagA) [XDB78657.1]
CE11
  AB2N04_09730 (LpxC) [XDB79105.1]
CBM50
  AB2N04_16190 [XDB77039.1]
  AB2N04_15005 [XDB76840.1]
  AB2N04_02900 (LysM) [XDB77934.1]
  AB2N04_10670 [XDB76113.1]

This is Nitratireductor sp. GISD-1A_MAKvit.